Ubiquinone biosynthesis in Shigella flexneri

Class: Cofactor biosynthesis. Proteins placed by automatic annotation (unreviewed entries).

Other members. Genes: yhbU (SF3199, Q83JG2), yhbT (SF3198, A0A0H2V2D8), yleB (SF0620, A0A0H2VTQ3), visC (SF2892, A0A2S4N106), ubiK (SF3082, A0A384KQP5), yhbV (SF3200, A0A384KRW7), ubiH (SF2893, A0A384LQ67)
